Organism: Epidermidibacterium keratini. Proteins placed by automatic annotation (unreviewed entries).

Sub-pathway: malonate and urea from uracil
Step 2 of 3: barbiturase (EC 3.5.2.1). Genes: EK0264_00860 (A0A7L4YI81)
  barbiturate + H2O = 3-oxo-3-ureidopropanoate [RHEA:18653]

Pathway: uracil degradation via oxidative pathway (pyrimidine metabolism) in Epidermidibacterium keratini.
